# Starch and sucrose metabolism - Winslowiella toletana
KEGG pathway eto00500
Organism: Winslowiella toletana (Prokaryotes > Bacteria > Enterobacteria > Winslowiella)
Genes are placed on KEGG's reference pathway by orthology. The organism may not use every step.
Class: Metabolism > Carbohydrate metabolism

Glycogen biosynthesis, glucose-1P => glycogen/starch (module M00854, complete in this genome):
1) D-Glucose 1-phosphate => UDP-glucose. UTP + D-Glucose 1-phosphate <=> Diphosphate + UDP-glucose (R00289, EC 2.7.7.9). Catalysed by UTP--glucose-1-phosphate uridylyltransferase: galU (RIN69_12700), galF (RIN69_14805).
2) UDP-glucose => Amylose. Reaction R00292. No gene is listed for this step.
3) From the substrate of step 1: D-Glucose 1-phosphate => ADP-glucose. ATP + D-Glucose 1-phosphate <=> Diphosphate + ADP-glucose (R00948, EC 2.7.7.27). Catalysed by glucose-1-phosphate adenylyltransferase: glgC (RIN69_01455).
4) ADP-glucose => Amylose. ADP-glucose + Amylose <=> ADP + Amylose (R02421, EC 2.4.1.21). Catalysed by starch synthase: glgA (RIN69_01460).
5) Amylose <=> Starch (R02110, EC 2.4.1.18). Catalysed by 1,4-alpha-glucan branching enzyme: glgB (RIN69_01445).

Glycogen degradation, glycogen => glucose-6P (module M00855, complete in this genome):
1) Starch => D-Glucose 1-phosphate. Starch + Orthophosphate <=> Amylose + D-Glucose 1-phosphate (R02111, EC 2.4.1.1). Catalysed by glycogen phosphorylase: glgP (RIN69_01465), malP (RIN69_01495); 4-alpha-glucanotransferase: malQ (RIN69_01500); glycogen debranching enzyme: glgX (RIN69_01450).
2) D-Glucose 1-phosphate <=> D-Glucose 6-phosphate (R08639, EC 5.4.2.2). Catalysed by phosphoglucomutase: pgm (RIN69_06945).

Further reactions:
* D-Glucose => D-Glucose 6-phosphate. ATP + D-Glucose <=> ADP + D-Glucose 6-phosphate (R00299, EC 2.7.1.2). Catalysed by glucokinase: glk (RIN69_16140).
* alpha,alpha-Trehalose => D-Glucose. alpha,alpha-Trehalose + H2O <=> 2 D-Glucose (R00010, EC 3.2.1.28). Catalysed by alpha,alpha-trehalase: treA (RIN69_09810).
* D-Glucose 6-phosphate <=> D-Fructose 6-phosphate (R00771, EC 5.3.1.9). Catalysed by glucose-6-phosphate isomerase: pgi (RIN69_20800).
* UDP-glucose + D-Glucose 6-phosphate => alpha,alpha'-Trehalose 6-phosphate. UDP-glucose + alpha-D-Glucose 6-phosphate <=> UDP + alpha,alpha'-Trehalose 6-phosphate (R02737, EC 2.4.1.15). Catalysed by trehalose 6-phosphate synthase: otsA (RIN69_13475).
* alpha,alpha'-Trehalose 6-phosphate => D-Glucose + D-Glucose 6-phosphate. H2O + alpha,alpha'-Trehalose 6-phosphate <=> D-Glucose + D-Glucose 6-phosphate (R00837, EC 3.2.1.122, 3.2.1.93). Catalysed by trehalose-6-phosphate hydrolase: treC (RIN69_02700), treC (RIN69_07445); maltose-6'-phosphate glucosidase: RIN69_14615.
* alpha,alpha'-Trehalose 6-phosphate => alpha,alpha-Trehalose. alpha,alpha'-Trehalose 6-phosphate + H2O <=> alpha,alpha-Trehalose + Orthophosphate (R02778, EC 3.1.3.12). Catalysed by trehalose 6-phosphate phosphatase: otsB (RIN69_13480).
* alpha,alpha-Trehalose => alpha,alpha'-Trehalose 6-phosphate. alpha,alpha-Trehalose + Protein N(pi)-phospho-L-histidine <=> alpha,alpha'-Trehalose 6-phosphate + Protein histidine (R02780, EC 2.7.1.201). Catalysed by sugar PTS system EIIA component: crr (RIN69_16265); trehalose PTS system EIIBC or EIIBCA component: treB (RIN69_07450).
* Cellobiose => D-Glucose. Cellobiose + H2O <=> 2 D-Glucose (R00306, EC 3.2.1.21). Catalysed by beta-glucosidase: bglX (RIN69_07720).
* Cellobiose => 6-Phospho-beta-D-glucosyl-(1,4)-D-glucose. Protein N(pi)-phospho-L-histidine + Cellobiose <=> Protein histidine + 6-Phospho-beta-D-glucosyl-(1,4)-D-glucose (R11172, EC 2.7.1.205). Catalysed by cellobiose PTS system EIIA component: RIN69_06630, RIN69_18145; cellobiose PTS system EIIB component: RIN69_06620, RIN69_11850, RIN69_18130; cellobiose PTS system EIIC component: RIN69_06625, RIN69_11845, RIN69_18140.
* 6-Phospho-beta-D-glucosyl-(1,4)-D-glucose => D-Glucose 6-phosphate + D-Glucose. 6-Phospho-beta-D-glucosyl-(1,4)-D-glucose + H2O <=> D-Glucose + D-Glucose 6-phosphate (R00839, EC 3.2.1.86). Catalysed by 6-phospho-beta-glucosidase: RIN69_06635, RIN69_06640, RIN69_09900, RIN69_11840, ascB (RIN69_12125), RIN69_14580, RIN69_17275, RIN69_18135.
* Cellodextrin => Cellobiose + D-Glucose. Cellodextrin + (n-2) H2O <=> (n-2) D-Glucose + Cellobiose (R02887, EC 3.2.1.21). Catalysed by beta-glucosidase: bglX.
* Starch <=> Dextrin + Maltose (R02112, EC 3.2.1.1). Catalysed by alpha-amylase: amyA (RIN69_13660), RIN69_17630.
* Maltose => Maltose 6'-phosphate. Protein N(pi)-phospho-L-histidine + Maltose <=> Protein histidine + Maltose 6'-phosphate (R04111, EC 2.7.1.208). Catalysed by sugar PTS system EIIA component: crr; maltose/glucose PTS system EIICB component: malX (RIN69_11075), RIN69_12360, RIN69_14620.
* Maltose 6'-phosphate => D-Glucose + D-Glucose 6-phosphate. H2O + Maltose 6'-phosphate <=> D-Glucose + D-Glucose 6-phosphate (R00838, EC 3.2.1.122). Catalysed by maltose-6'-phosphate glucosidase: RIN69_14615.
* Maltose => D-Glucose + Amylose. Amylose + n D-Glucose <=> n Maltose (R05196, EC 2.4.1.25). Catalysed by 4-alpha-glucanotransferase: malQ.
* Maltodextrin => Maltose. Maltodextrin + H2O <=> Maltose (R11262, EC 3.2.1.1). Catalysed by alpha-amylase: amyA, RIN69_17630.
* Sucrose => D-Glucose + D-Fructose. Sucrose + H2O <=> D-Fructose + D-Glucose (R00801, EC 3.2.1.26). Catalysed by beta-fructofuranosidase: RIN69_00775, RIN69_08985.
* D-Fructose => D-Fructose 6-phosphate. ATP + D-Fructose <=> ADP + D-Fructose 6-phosphate (R00760, EC 2.7.1.4). Catalysed by fructokinase: RIN69_00760, mak (RIN69_05405).
* Sucrose => Sucrose 6-phosphate. Sucrose + Protein N(pi)-phospho-L-histidine <=> Sucrose 6-phosphate + Protein histidine (R00811, EC 2.7.1.211). Catalysed by sucrose PTS system EIIBCA or EIIBC component: RIN69_00770.
* Sucrose 6-phosphate => D-Fructose + D-Glucose 6-phosphate. Sucrose 6-phosphate + H2O <=> D-Fructose + D-Glucose 6-phosphate (R03921, EC 3.2.1.26). Catalysed by beta-fructofuranosidase: RIN69_00775, RIN69_08985.
* UDP-glucose => Cellulose. UDP-glucose + Cellulose <=> UDP + Cellulose (R02889, EC 2.4.1.12). Catalysed by cellulose synthase (UDP-forming): bcsA (RIN69_00465), bcsA (RIN69_00520).
* beta-D-Glucoside => D-Glucose. beta-D-Glucoside + H2O <=> D-Glucose + ROH (R03527, EC 3.2.1.21). Catalysed by beta-glucosidase: bglX.

Modules complete in this genome:
* Glycogen degradation, glycogen => glucose-6P (M00855)
* Glycogen biosynthesis, glucose-1P => glycogen/starch (M00854)
